Phenylacetate degradation in Pannonibacter phragmitetus

Class: Aromatic compound metabolism. Proteins placed by automatic annotation (unreviewed entries).

Member: phenylacetate--CoA ligase (EC 6.2.1.30). Genes: APZ00_25235 (A0A0U3NLK2)
  2-phenylacetate + ATP + CoA = phenylacetyl-CoA + AMP + diphosphate [RHEA:20956]
